Organism: Micromonospora halophytica. Proteins placed by automatic annotation (unreviewed entries).

Member: phosphatidylglycerol--prolipoprotein diacylglyceryl transferase (EC 2.5.1.145). Genes: lgt (GA0070560_10299, A0A1C5GU68)
  L-cysteinyl-[prolipoprotein] + a 1,2-diacyl-sn-glycero-3-phospho-(1'-sn-glycerol) = an S-1,2-diacyl-sn-glyceryl-L-cysteinyl-[prolipoprotein] + sn-glycerol 1-phosphate + H(+) [RHEA:56712]

Pathway: lipoprotein biosynthesis (diacylglyceryl transfer) (protein modification) in Micromonospora halophytica.
